Pathway: Carbon fixation in photosynthetic organisms - Neisseria shayeganii
KEGG pathway nsg00710
Organism: Neisseria shayeganii (Prokaryotes > Bacteria > Betaproteobacteria > Neisseria)
The steps and any description are KEGG's general ones. This genome's genes are matched to them by orthology.
Class: Metabolism > Energy metabolism

## CAM (Crassulacean acid metabolism), dark (module M00168, complete in this genome)
1) Phosphoenolpyruvate + CO2 => Oxaloacetate. Orthophosphate + Oxaloacetate <=> H2O + Phosphoenolpyruvate + CO2 (R00345, EC 4.1.1.31). Catalysed by phosphoenolpyruvate carboxylase: ppc (H3L94_00150).
2) Oxaloacetate => (S)-Malate. (S)-Malate + NAD+ <=> Oxaloacetate + NADH + H+ (R00342, EC 1.1.1.37). Catalysed by malate dehydrogenase: H3L94_06750.

## Reductive pentose phosphate cycle (Calvin cycle) (module M00165, partly present)
1) CO2 + D-Ribulose 1,5-bisphosphate => 3-Phospho-D-glycerate. Reaction R00024. No gene is listed for this step.
2) 3-Phospho-D-glycerate => 3-Phospho-D-glyceroyl phosphate. ATP + 3-Phospho-D-glycerate <=> ADP + 3-Phospho-D-glyceroyl phosphate (R01512, EC 2.7.2.3). Catalysed by phosphoglycerate kinase: H3L94_03290.
3) 3-Phospho-D-glyceroyl phosphate => D-Glyceraldehyde 3-phosphate. D-Glyceraldehyde 3-phosphate + Orthophosphate + NAD+ <=> 3-Phospho-D-glyceroyl phosphate + NADH + H+ (R01061, EC 1.2.1.12). Catalysed by glyceraldehyde 3-phosphate dehydrogenase (phosphorylating): gap (H3L94_03120).
4) D-Glyceraldehyde 3-phosphate <=> Glycerone phosphate (R01015, EC 5.3.1.1). Catalysed by triosephosphate isomerase (TIM): H3L94_11400.
5) D-Glyceraldehyde 3-phosphate + Glycerone phosphate => D-Fructose 1,6-bisphosphate. D-Fructose 1,6-bisphosphate <=> Glycerone phosphate + D-Glyceraldehyde 3-phosphate (R01068, EC 4.1.2.13). Catalysed by fructose-bisphosphate aldolase, class II: H3L94_11285.
6) D-Fructose 1,6-bisphosphate => D-Fructose 6-phosphate. D-Fructose 1,6-bisphosphate + H2O <=> D-Fructose 6-phosphate + Orthophosphate (R00762, EC 3.1.3.11). Catalysed by fructose-1,6-bisphosphatase I: H3L94_06660.
7) D-Fructose 6-phosphate + D-Glyceraldehyde 3-phosphate <=> D-Erythrose 4-phosphate + D-Xylulose 5-phosphate (R01067, EC 2.2.1.1). Catalysed by transketolase: tkt (H3L94_03860).
8) D-Erythrose 4-phosphate + Glycerone phosphate => Sedoheptulose 1,7-bisphosphate. Sedoheptulose 1,7-bisphosphate <=> Glycerone phosphate + D-Erythrose 4-phosphate (R01829, EC 4.1.2.13). Catalysed by fructose-bisphosphate aldolase, class II: H3L94_11285.
9) From the product of step 7: D-Erythrose 4-phosphate + D-Fructose 6-phosphate => Sedoheptulose 7-phosphate + D-Glyceraldehyde 3-phosphate. Sedoheptulose 7-phosphate + D-Glyceraldehyde 3-phosphate <=> D-Erythrose 4-phosphate + D-Fructose 6-phosphate (R08575, EC 2.2.1.2). Catalysed by transaldolase: tal (H3L94_06735).
10) From the product of step 8: Sedoheptulose 1,7-bisphosphate => Sedoheptulose 7-phosphate. Reaction R01845. No gene is listed for this step.
11) Sedoheptulose 7-phosphate + D-Glyceraldehyde 3-phosphate <=> D-Ribose 5-phosphate + D-Xylulose 5-phosphate (R01641, EC 2.2.1.1). Catalysed by transketolase: tkt.
12) D-Ribose 5-phosphate <=> D-Ribulose 5-phosphate (R01056, EC 5.3.1.6). Catalysed by ribose 5-phosphate isomerase A: rpiA (H3L94_07655).
13) From the product of step 11: D-Xylulose 5-phosphate => D-Ribulose 5-phosphate. D-Ribulose 5-phosphate <=> D-Xylulose 5-phosphate (R01529, EC 5.1.3.1). Catalysed by ribulose-phosphate 3-epimerase: rpe (H3L94_02175).
14) D-Ribulose 5-phosphate => D-Ribulose 1,5-bisphosphate. Reaction R01523. No gene is listed for this step.

## Further reactions
- (S)-Malate <=> Pyruvate + CO2. (S)-Malate + NADP+ <=> Pyruvate + CO2 + NADPH + H+ (R00216, EC 1.1.1.40). Catalysed by malate dehydrogenase (oxaloacetate-decarboxylating)(NADP+): H3L94_05050.

## Modules complete in this genome
- CAM (Crassulacean acid metabolism), dark (M00168)
